# Cholesterol metabolism - Tupaia chinensis (Chinese tree shrew)
KEGG pathway tup04979
Organism: Tupaia chinensis (Chinese tree shrew) (Eukaryotes > Animals > Mammals > Scandentia)
Derived from the reference map by orthology, which does not show that the pathway is active here.
Class: Organismal Systems > Digestive system

[Interactions and regulation (reference wiring, genes placed by orthology)]
APOC2 activates LPL.
ABCA1 binds APOA1.
APOA1 activates LCAT.
APOC1 activates LCAT.
APOH activates LPL.
ANGPTL8 activates ANGPTL3/ANGPTL4.
ANGPTL3/ANGPTL4 inhibits LPL.
APOA1 binds ABCA1.
APOC1 inhibits CETP.
APOB binds SORT1 and LDLR.
PCSK9 inhibits LDLR by binding.
LDLRAP1 binds LDLR.
APOE binds LRP1/LRP2.
LRPAP1 inhibits LRP1/LRP2.
MYLIP ubiquitinates LDLR.
STARD3 binds VAPA/VAPB.
NPC1 binds OSBPL5.
STARD3 binds VDAC1/VDAC2/VDAC3.
VDAC1/VDAC2/VDAC3 binds TSPO/TSPO2.
TSPO/TSPO2 binds VDAC1/VDAC2/VDAC3.
VDAC1/VDAC2/VDAC3 binds STAR.
SORT1 binds APOB.

[Genes]
CYP27A1 (102471009): sterol 26-hydroxylase, mitochondrial [K00488; EC 1.14.15.15]
CYP7A1 (102485369): cholesterol 7-alpha-monooxygenase [K00489; EC 1.14.14.23]
SOAT1 (102485090): sterol O-acyltransferase 1 [K00637; EC 2.3.1.26]
SOAT2 (102501974): sterol O-acyltransferase 2 [K00637; EC 2.3.1.26]
LCAT (102475836): lecithin-cholesterol acyltransferase [K00650; EC 2.3.1.43]
LIPA (102477415): lipase A, lysosomal acid type [K01052; EC 3.1.1.13]
LPL (102492328): lipoprotein lipase [K01059; EC 3.1.1.34]
APOE (102477939): apolipoprotein E [K04524]
LRP1 (102485213): LDL receptor related protein 1 [K04550]
ABCA1 (102489626): ATP binding cassette subfamily A member 1 [K05641]
ABCB11 (102481981): ATP binding cassette subfamily B member 11 [K05664]
ABCG5 (106736143): ATP binding cassette subfamily G member 5 [K05683]
ABCG8 (102471620): ATP binding cassette subfamily G member 8 [K05684]
TSPO (102474373): translocator protein [K05770]
TSPO2 (102475485): translocator protein 2 [K05770]
VDAC1 (102485453): voltage dependent anion channel 1 [K05862]
VAPA (102474350): VAMP associated protein A [K06096]
LRP2 (102493262): LDL receptor related protein 2 [K06233]
CD36 (102480145): CD36 molecule [K06259]
APOA1 (102500158): apolipoprotein A1 [K08757]
APOA2 (102467857): apolipoprotein A2 [K08758]
APOC3 (102500565): apolipoprotein C3 [K08759]
APOA4 (102500979): apolipoprotein A-IV [K08760]
PLTP (102485230): phospholipid transfer protein [K08761]
ANGPTL4 (102499831): angiopoietin like 4 [K08767]
MYLIP (102477693): myosin regulatory light chain interacting protein [K10637; EC 2.3.2.27]
VAPB (102493591): VAMP associated protein B and C [K10707]
NPC1 (102501315): NPC intracellular cholesterol transporter 1 [K12385]
SORT1 (102472968): sortilin [K12388]
LDLR (102484417): low density lipoprotein receptor [K12473]
LDLRAP1 (102471194): low density lipoprotein receptor adaptor protein 1 [K12474]
PCSK9 (102501918): proprotein convertase subtilisin/kexin type 9 [K13050; EC 3.4.21.-]
NPC2 (102477597): NPC intracellular cholesterol transporter 2 [K13443]
SCARB1 (102502354): scavenger receptor class B member 1 [K13885]
NCEH1 (102493014): neutral cholesterol ester hydrolase 1 [K14349; EC 3.1.1.-]
APOB (102470716): apolipoprotein B [K14462]
VDAC2 (102476815): voltage dependent anion channel 2 [K15040]
VDAC3 (102503299): voltage dependent anion channel 3 [K15041]
CETP (102490307): cholesteryl ester transfer protein [K16835]
STAR (102488286): steroidogenic acute regulatory protein [K16931]
APOH (102495555): beta-2-glycoprotein 1 [K17305]
OSBPL5 (102489961): oxysterol binding protein like 5 [K20464]
LIPC (102469206): lipase C, hepatic type [K22283; EC 3.1.1.3]
LIPG (102470929): lipase G, endothelial type [K22284; EC 3.1.1.3]
APOC1 (102478670): apolipoprotein C-I [K22286]
APOC2 (102479770): apolipoprotein C-II [K22287]
ANGPTL3 (102496803): angiopoietin-like 3 [K22288]
ANGPTL8 (102483995): angiopoietin-like 8 [K22289]
LRPAP1 (102498636): alpha-2-macroglobulin receptor-associated protein [K22290]
STARD3 (102483274): StAR related lipid transfer domain containing 3 [K22291]
STARD3NL (102484544): STARD3 N-terminal like [K28800]
